Drug metabolism - other enzymes - Bombus fervidus (golden northern bumble bee)
KEGG pathway bfer00983
Organism: Bombus fervidus (golden northern bumble bee)
Genes are placed on KEGG's reference pathway by orthology. The organism may not use every step.
Only part of this genome's gene assignments is listed here.
Class: Metabolism > Xenobiotics biodegradation and metabolism

Reactions:
- 5'-Deoxy-5-fluorocytidine => Doxifluridine (JP19/INN). 5'-Deoxy-5-fluorocytidine + H2O <=> 5'-Deoxy-5-fluorouridine + Ammonia (R08221, EC 3.5.4.5). Catalysed by cytidine deaminase: LOC139994147 (139994147).
- Fluorouracil (JP19/USP/INN) <=> 5-Fluorouridine. 5-FU + alpha-D-Ribose 1-phosphate <=> 5-Fluorouridine + Orthophosphate (R08229, EC 2.4.2.3). Catalysed by uridine phosphorylase: LOC139986849 (139986849).
- 5-Fluorouridine => 5-Fluorouridine monophosphate. 5-Fluorouridine + ATP <=> 5-Fluorouridine monophosphate + ADP (R08232, EC 2.7.1.48). Catalysed by uridine kinase: Uck (139985470), LOC139986104 (139986104).
- 5-Fluorouridine diphosphate => 5-Fluorodeoxyuridine diphosphate. 5-Fluorodeoxyuridine diphosphate + Thioredoxin disulfide + H2O <=> 5-Fluorouridine diphosphate + Thioredoxin (R11893, EC 1.17.4.1). Catalysed by ribonucleoside-diphosphate reductase subunit M2: Rnrs (139991203).
- Mercaptopurine (INN) => 6-Thiourate. 6-Mercaptopurine + 2 H2O + 2 Oxygen <=> 6-Thiourate + 2 Hydrogen peroxide (R08235, EC 1.17.3.2). Catalysed by xanthine dehydrogenase/oxidase: Ry (139987036), LOC139994866 (139994866).
- 6-Thioxanthine 5'-monophosphate => 6-Thioguanosine monophosphate. 6-Thioxanthine 5'-monophosphate + ATP + L-Glutamine + H2O <=> 6-Thioguanosine monophosphate + AMP + Diphosphate + L-Glutamate (R08244, EC 6.3.5.2). Catalysed by GMP synthase (glutamine-hydrolysing): Bur (139991710).
